Path2Models BMID000000142512: Glycine, serine and threonine metabolism
Organism: Cucumis sativus
32 reactions and 62 genes.
The model assigns no subsystems; reactions are grouped by the KEGG pathway of their KEGG reaction, so a group may be only a fragment of its pathway. Arrows are two-way because the pipeline did not curate directions.

1. ATP:L-aspartate 4-phosphotransferase, EC 2.7.2.4
   ATP + L-aspartate(1-) <=> 4-phosphonato-L-aspartic acid(2-) + ADP  (intracellular)
   Genes: LOC101202843 or LOC101222001

2. L-Aspartate-4-semialdehyde:NADP+ oxidoreductase (phosphorylating), EC 1.2.1.11
   H(+) + 4-phosphonato-L-aspartic acid(2-) + NADPH <=> L-aspartate 4-semialdehyde + NADP(+) + phosphate  (intracellular)
   Genes: LOC101206329

3. L-Homoserine:NAD+ oxidoreductase, EC 1.1.1.3
   H(+) + NADH(2-) + L-aspartate 4-semialdehyde <=> L-homoserine zwitterion + NAD(+)  (intracellular)
   Genes: LOC101202843

4. ATP:L-homoserine O-phosphotransferase, EC 2.7.1.39
   H(+) + O-phosphonato-L-homoserine(2-) + ADP <=> ATP + L-homoserine zwitterion  (intracellular)
   Genes: LOC101222129 or LOC101222129 or 101229937

5. L-homoserine:NADP+ oxidoreductase, EC 1.1.1.3
   H(+) + L-aspartate 4-semialdehyde + NADPH <=> L-homoserine zwitterion + NADP(+)  (intracellular)
   Genes: LOC101202843

6. p-Cumic alcohol:NADP+ oxidoreductase, EC 1.2.1.8
   H2O + betaine aldehyde + NADP(+) <=> 2 H(+) + betaine + NADPH  (intracellular)
   Genes: LOC101205436

7. p-cumic alcohol:NAD+ oxidoreductase, EC 1.2.1.3, 1.2.1.8
   H2O + betaine aldehyde + NAD(+) <=> 2 H(+) + NADH(2-) + betaine  (intracellular)
   Genes: LOC101205436

8. Trimethylaminoacetate:L-homosysteine S-methyltransferase, EC 2.1.1.5
   homocysteine zwitterion + betaine <=> N,N-dimethylglycine zwitterion + L-methionine zwitterion  (intracellular)
   Genes: LOC101203129 or LOC101222725 or LOC101218702 or LOC101218830 or LOC101221323 or LOC101222636 or LOC101222725 or 101224198 or 101224620 or 101229106

9. 3-Phospho-D-glycerate:NAD+ 2-oxidoreductase, EC 1.1.1.95
   H(+) + NADH(2-) + 3-phospho-hydroxypyruvate <=> 3-phospho-D-glycerate + NAD(+)  (intracellular)
   Genes: LOC101219910 or LOC101221689

10. 2-Phospho-D-glycerate 2,3-phosphomutase, EC 5.4.2.1, 5.4.2.4
   3-phospho-D-glycerate <=> 2-phospho-D-glycerate  (intracellular)
   Genes: LOC101205520 or LOC101209304 or LOC101211372 or LOC101217925

11. ATP:(R)-glycerate 3-phosphotransferase, EC 2.7.1.31
   H(+) + 3-phospho-D-glycerate + ADP <=> D-glycerate + ATP  (intracellular)
   Genes: LOC101222060

12. D-Glycerate:NAD+ 2-oxidoreductase, EC 1.1.1.26, 1.1.1.29, 1.1.1.79, 1.1.1.81
   H(+) + NADH(2-) + 3-hydroxypyruvate <=> D-glycerate + NAD(+)  (intracellular)
   Genes: LOC101220201 or 101224268

13. D-Glycerate:NADP+ 2-oxidoreductase, EC 1.1.1.79, 1.1.1.81, 1.1.1.92
   H(+) + 3-hydroxypyruvate + NADPH <=> D-glycerate + NADP(+)  (intracellular)
   Genes: LOC101220201 or 101224268

14. dihydrolipoylprotein:NAD+ oxidoreductase, EC 1.8.1.4
   H(+) + NADH(2-) + lipoylprotein <=> dihydrolipoylprotein + NAD(+)  (intracellular)
   Genes: LOC101207718 or LOC101209306 or LOC101222823

15. S-aminomethyldihydrolipoylprotein:(6S)-tetrahydrofolate aminomethyltransferase (ammonia-forming), EC 2.1.2.10
   NH4(+) + dihydrolipoylprotein + (6R)-5,10-methylenetetrahydrofolate <=> (6S)-5,6,7,8-tetrahydrofolate + S(8)-aminomethyldihydrolipoylprotein  (intracellular)
   Genes: LOC101209820 or LOC101209820 or LOC101211272 or LOC101212892 or LOC101215287 or LOC101215910 or LOC101222240 or LOC101222345 or 101226657 or 101229487

16. glycine:lipoylprotein oxidoreductase (decarboxylating and acceptor-aminomethylating), EC 1.4.4.2
   CO(2) + S(8)-aminomethyldihydrolipoylprotein <=> glycine + lipoylprotein  (intracellular)
   Genes: LOC101217746

17. L-Serine:glyoxylate aminotransferase, EC 2.6.1.45
   L-serine + glyoxylate <=> glycine + 3-hydroxypyruvate  (intracellular)
   Genes: LOC101207975 or LOC101217893 or LOC101211272 or LOC101212892 or LOC101215287 or LOC101215910 or LOC101222240 or LOC101222345 or 101226657 or 101229487

18. L-Allothreonine acetaldehyde-lyase, EC 4.1.2.48, 4.1.2.49, 4.1.2.5
   glycine + acetaldehyde <=> L-allothreonine zwitterion  (intracellular)
   Genes: LOC101205504 or LOC101207481 or 101225054 or 101227531

19. 5,10-Methylenetetrahydrofolate:glycine hydroxymethyltransferase, EC 2.1.2.1
   (6R)-5,10-methylenetetrahydrofolate + H2O + glycine <=> L-serine + (6S)-5,6,7,8-tetrahydrofolate  (intracellular)
   Genes: LOC101211272 or LOC101212892 or LOC101215287 or LOC101215910 or LOC101222240 or LOC101222345 or 101226657 or 101229487 or LOC101209820 or LOC101209820

20. serine racemase, EC 5.1.1.10, 5.1.1.18
   L-serine <=> D-serine zwitterion  (intracellular)
   Genes: 101225840

21. L-Serine:pyruvate aminotransferase, EC 2.6.1.51
   pyruvate + L-serine <=> L-alanine zwitterion + 3-hydroxypyruvate  (intracellular)
   Genes: LOC101207975 or LOC101217893

22. O-phospho-L-serine phosphohydrolase, EC 3.1.3.2, 3.1.3.26, 3.1.3.3, 3.1.3.8
   H2O + O-phospho-L-serine <=> L-serine + phosphate  (intracellular)
   Genes: LOC101208305 or 101225504

23. L-serine ammonia-lyase, EC 4.2.1.13, 4.3.1.15, 4.3.1.17, 4.3.1.19
   NH4(+) + pyruvate <=> L-serine  (intracellular)
   Genes: LOC101205909

24. L-serine hydro-lyase [adding 1-C-(indol-3-yl)glycerol 3-phosphate; L-tryptophan and glyceraldehyde-3-phosphate-forming], EC 4.2.1.20
   H2O + D-glyceraldehyde 3-phosphate + L-tryptophan zwitterion <=> L-serine + (1S,2R)-1-C-(indol-3-yl)glycerol 3-phosphate(2-)  (intracellular)
   Genes: LOC101208651 or LOC101218187 or LOC101219640 or LOC101220215 or LOC101220286 or LOC101222321 or 101224941

25. L-threonine acetaldehyde-lyase (glycine-forming), EC 4.1.2.48, 4.1.2.5
   glycine + acetaldehyde <=> L-threonine zwitterion  (intracellular)
   Genes: LOC101205504 or LOC101207481 or 101225054 or 101227531

26. L-threonine ammonia-lyase (2-oxobutanoate-forming), EC 4.3.1.19
   NH4(+) + 2-oxobutanoate <=> L-threonine zwitterion  (intracellular)
   Genes: LOC101205909

27. O-phospho-L-homoserine phosphate-lyase (adding water;L-threonine-forming), EC 4.2.3.1, 4.2.99.2
   O-phosphonato-L-homoserine(2-) + H2O <=> L-threonine zwitterion + phosphate  (intracellular)
   Genes: LOC101204787 or LOC101208070 or 101226430

28. Glycine:2-oxoglutarate aminotransferase, EC 2.6.1.4, 2.6.1.44
   2-oxoglutarate + glycine <=> glyoxylate + L-glutamate  (intracellular)
   Genes: LOC101207975 or LOC101208662 or LOC101210304 or LOC101217893

29. 3-Phosphoserine:2-oxoglutarate aminotransferase, EC 2.6.1.52
   2-oxoglutarate + O-phospho-L-serine <=> 3-phospho-hydroxypyruvate + L-glutamate  (intracellular)
   Genes: LOC101202934 or 101230194

30. Glycine:ferricytochrome-c oxidoreductase (deaminating), EC 1.4.2.1
   H2O + 2 ferricytochrome c + glycine <=> 2 H(+) + NH4(+) + 2 ferrocytochrome c + glyoxylate  (intracellular)
   Genes: LOC101207975 or LOC101208662 or LOC101210304 or LOC101217893

31. glycine:oxygen oxidoreductase (deaminating), EC 1.4.3.19, 1.4.3.3
   H2O + glycine + dioxygen <=> NH4(+) + hydrogen peroxide + glyoxylate  (intracellular)
   Genes: LOC101207975 or LOC101208662 or LOC101210304 or LOC101217893

32. aminoacetone:oxygen oxidoreductase(deaminating), EC 1.4.3.21, 1.4.3.4
   NH4(+) + hydrogen peroxide + methylglyoxal <=> ammonioacetone + H2O + dioxygen  (intracellular)
   Genes: LOC101204200